UDP-alpha-D-glucuronate biosynthesis in Coleophoma crateriformis

Class: Nucleotide-sugar biosynthesis. Proteins placed by automatic annotation (unreviewed entries).

Sub-pathway: UDP-alpha-D-glucuronate from UDP-alpha-D-glucose
Step 1 of 1: UDP-glucose 6-dehydrogenase (EC 1.1.1.22). Genes: BP5796_05139 (A0A3D8S2W6), BP5796_02929 (A0A3D8SLM8)
  UDP-alpha-D-glucose + 2 NAD(+) + H2O = UDP-alpha-D-glucuronate + 2 NADH + 3 H(+) [RHEA:23596]
